Organism: Secale cereale
Source: MapMan bin assignment (PLAZA 5.0)

Genes assigned to this bin (5):
GWHGASIY007617, GWHGASIY007625, GWHGASIY008006, GWHGASIY025590, GWHGASIY038203

MapMan bin: Cell wall organisation > callose > regulatory beta-1,3 glucanase (pdBG)
Identifier: 21.7.2
Parent bin: Cell wall organisation > callose
